Organism: Mycobacterium kyorinense. Proteins placed by automatic annotation (unreviewed entries).

Sub-pathway: L-threonine from L-aspartate
Step 1 of 5: aspartate kinase (EC 2.7.2.4). Genes: AWC14_18400 (A0A1X1YLL3)
  L-aspartate + ATP = 4-phospho-L-aspartate + ADP [RHEA:23776]
Step 2 of 5: aspartate-semialdehyde dehydrogenase (EC 1.2.1.11). Genes: asd (AWC14_18395, A0A1X1YLJ2)
  L-aspartate 4-semialdehyde + phosphate + NADP(+) = 4-phospho-L-aspartate + NADPH + H(+) [RHEA:24284]
Step 3 of 5: homoserine dehydrogenase (EC 1.1.1.3). Genes: AWC14_07085 (A0A1X1XUP9)
  L-homoserine + NAD(+) = L-aspartate 4-semialdehyde + NADH + H(+) [RHEA:15757]
  L-homoserine + NADP(+) = L-aspartate 4-semialdehyde + NADPH + H(+) [RHEA:15761]
Step 4 of 5: homoserine kinase (EC 2.7.1.39). Genes: thrB (AWC14_07095, A0A1X1XUF3)
  L-homoserine + ATP = O-phospho-L-homoserine + ADP + H(+) [RHEA:13985]
Step 5 of 5: threonine synthase (EC 4.2.3.1). Genes: AWC14_07090 (A0A1X1XUP7)
  O-phospho-L-homoserine + H2O = L-threonine + phosphate [RHEA:10840]

Pathway: L-threonine biosynthesis (amino-acid biosynthesis) in Mycobacterium kyorinense.
